Phosphatidylserine biosynthesis in Pomatorhinus ruficollis

Class: Phospholipid metabolism. Proteins placed by automatic annotation (unreviewed entries).

Member: L-serine-phosphatidylethanolamine phosphatidyltransferase (EC 2.7.8.29). Genes: Ptdss1_1 (PORRUF_R05032, A0A7L4J5M2)
  a 1,2-diacyl-sn-glycero-3-phosphoethanolamine + L-serine = a 1,2-diacyl-sn-glycero-3-phospho-L-serine + ethanolamine [RHEA:27606]
  1-(1Z-octadecenyl)-2-(5Z,8Z,11Z,14Z- eicosatetraenoyl)-sn-glycero-3-phosphoethanolamine + L-serine = 1-(1Z-octadecenyl)-2-(5Z,8Z,11Z,14Z-eicosatetraenoyl)-sn-glycero-3-phospho-L-serine + ethanolamine [RHEA:41604]
  1-hexadecanoyl-2-(9Z-octadecenoyl)-sn-glycero-3-phosphoethanolamine + L-serine = 1-hexadecanoyl-2-(9Z-octadecenoyl)-sn-glycero-3-phospho-L-serine + ethanolamine [RHEA:41484]
  1-octadecanoyl-2-(9Z-octadecenoyl)-sn-glycero-3-phosphoethanolamine + L-serine = 1-octadecanoyl-2-(9Z-octadecenoyl)-sn-glycero-3-phospho-L-serine + ethanolamine [RHEA:40795]
  1-(1Z-octadecenyl)-2-(4Z,7Z,10Z,13Z,16Z,19Z-docosahexaenoyl)-sn-glycero-3-phosphoethanolamine + L-serine = 1-(1Z-octadecenyl)-2-(4Z,7Z,10Z,13Z,16Z,19Z-docosahexaenoyl)-sn-glycero-3-phospho-L-serine + ethanolamine [RHEA:41496]
  1-octadecanoyl-2-(5Z,8Z,11Z,14Z)-eicosatetraenoyl-sn-glycero-3-phosphoethanolamine + L-serine = 1-octadecanoyl-2-(5Z,8Z,11Z,14Z)-eicosatetraenoyl-sn-glycero-3-phosphoserine + ethanolamine [RHEA:41500]
  1-hexadecanoyl-2-(4Z,7Z,10Z,13Z,16Z,19Z-docosahexaenoyl)-sn-glycero-3-phosphoethanolamine + L-serine = 1-hexadecanoyl-2-(4Z,7Z,10Z,13Z,16Z,19Z-docosahexaenoyl)-sn-glycero-3-phosphoserine + ethanolamine [RHEA:41488]
  1-(1Z-octadecenyl)-2-(9Z-octadecenoyl)-sn-glycero-3-phosphoethanolamine + L-serine = 1-(1Z-octadecenyl)-2-(9Z-octadecenoyl)-sn-glycero-3-phospho-L-serine + ethanolamine [RHEA:41600]
  1-octadecanoyl-2-(4Z,7Z,10Z,13Z,16Z,19Z-docosahexaenoyl)-sn-glycero-3-phosphoethanolamine + L-serine = 1-octadecanoyl-2-(4Z,7Z,10Z,13Z,16Z,19Z-docosahexaenoyl)-sn-glycero-3-phosphoserine + ethanolamine [RHEA:41492]
Member: L-serine-phosphatidylethanolamine phosphatidyltransferase (EC 2.7.8.29). Genes: Ptdss1_0 (PORRUF_R11364, A0A7L4IKP6)
  a 1,2-diacyl-sn-glycero-3-phosphoethanolamine + L-serine = a 1,2-diacyl-sn-glycero-3-phospho-L-serine + ethanolamine [RHEA:27606]
  a 1,2-diacyl-sn-glycero-3-phosphocholine + L-serine = a 1,2-diacyl-sn-glycero-3-phospho-L-serine + choline [RHEA:45088]
